Organism: Candidatus Ornithobacterium hominis. Proteins placed by automatic annotation (unreviewed entries).

Sub-pathway: lipid IV(A) from (3R)-3-hydroxytetradecanoyl-[acyl-carrier-protein] and UDP-N-acetyl-alpha-D-glucosamine
Step 2 of 6: UDP-3-O-acyl-N-acetylglucosamine deacetylase (EC 3.5.1.108); 3-hydroxyacyl-[acyl-carrier-protein] dehydratase (EC 4.2.1.59). Genes: lpxC (SAMEA104719789_00154, A0A383TTQ6)
  a UDP-3-O-[(3R)-3-hydroxyacyl]-N-acetyl-alpha-D-glucosamine + H2O = a UDP-3-O-[(3R)-3-hydroxyacyl]-alpha-D-glucosamine + acetate [RHEA:67816]
  a (3R)-hydroxyacyl-[ACP] = a (2E)-enoyl-[ACP] + H2O [RHEA:13097]
Step 6 of 6: tetraacyldisaccharide 4'-kinase (EC 2.7.1.130). Genes: lpxK (SAMEA104719789_01252, A0A383U216)
  a lipid A disaccharide + ATP = a lipid IVA + ADP + H(+) [RHEA:67840]

Pathway: lipid IV(A) biosynthesis (glycolipid biosynthesis) in Candidatus Ornithobacterium hominis.
